Coumarin biosynthesis (via 2-coumarate)

Organism: Setaria viridis
Source: Plant Reactome R-SVI-1119284; GO: coumarin biosynthetic process (GO:0009805)

Inferred computationally, by protein orthology, from the curated rice pathway; names of forms and residue numbers follow that pathway's proteins.

Part of: Secondary metabolism

Steps:

Step 1: coumarinic acid-beta-D-glucoside+H2O->coumarinate+beta-D-glucose
Reaction: coumarinic acid-beta-D-glucoside + H2O => coumarinate + beta-D-glucose
Compartment: cytosol
Enzyme or catalyst: LOC117839607, beta-glucosidase activity (EC 3.2.1.21)
Where:
  coumarinic acid-beta-D-glucoside = 2-(beta-D-glucosyloxy)-cis-cinnamic acid
  coumarinate = 2-(beta-D-glucosyloxy)-cis-cinnamate
  beta-D-glucose = D-glucopyranose

Members (1): LOC117839607